External stimuli response > virus > virus infection
Zostera marina, MapMan bin assignment (PLAZA 5.0)

Identifier: 26.11.3
Parent bin: External stimuli response > virus
Child terms with annotated genes: External stimuli response > virus > virus infection > susceptibility factor (EXA1) (2); External stimuli response > virus > virus infection > resistance factor (BTR1) (2)

External stimuli response > virus > virus infection > susceptibility factor (EXA1) (2):
Zosma01g26930, Zosma03g29220

External stimuli response > virus > virus infection > resistance factor (BTR1) (2):
- Zosma03g24590
- Zosma06g19530
